A KEGG organism pathway
Organism: Tenacibaculum pacificus (Prokaryotes > Bacteria > Bacteroidota > Tenacibaculum)
Derived from the reference map by orthology, which does not show that the pathway is active here.

Reactions:
  Glutaryl-CoA => Crotonoyl-CoA. Glutaryl-CoA + Electron-transferring flavoprotein <=> Crotonoyl-CoA + Reduced electron-transferring flavoprotein + CO2 (R02488, EC 1.3.8.6). Catalysed by glutaryl-CoA dehydrogenase: PG913_00245.
  Acetoacetyl-CoA => Acetyl-CoA. 2 Acetyl-CoA <=> CoA + Acetoacetyl-CoA (R00238, EC 2.3.1.9). Catalysed by acetyl-CoA C-acetyltransferase: PG913_10140.
  L-2-Aminoadipate 6-semialdehyde <=> L-2-Aminoadipate (R13037). Catalysed by L-aminoadipate-semialdehyde dehydrogenase: PG913_12740.
  [Dihydrolipoyllysine-residue succinyltransferase] S-glutaryldihydrolipoyllysine => Glutaryl-CoA. Glutaryl-CoA + Enzyme N6-(dihydrolipoyl)lysine <=> CoA + [Dihydrolipoyllysine-residue succinyltransferase] S-glutaryldihydrolipoyllysine (R02571, EC 2.3.1.61). Catalysed by 2-oxoglutarate dehydrogenase E2 component (dihydrolipoamide succinyltransferase): odhB (PG913_01265), PG913_07755.
  Enzyme N6-(dihydrolipoyl)lysine => Enzyme N6-(lipoyl)lysine. Enzyme N6-(dihydrolipoyl)lysine + NAD+ <=> Enzyme N6-(lipoyl)lysine + NADH + H+ (R07618, EC 1.8.1.4). Catalysed by dihydrolipoyl dehydrogenase: lpdA (PG913_04650), lpdA (PG913_10380).
  4-Trimethylammoniobutanal => 4-Trimethylammoniobutanoate. 4-Trimethylammoniobutanal + NAD+ + H2O <=> 4-Trimethylammoniobutanoate + NADH + H+ (R03283, EC 1.2.1.3). Catalysed by aldehyde dehydrogenase (NAD+): PG913_11240.

The pathway described above: Lysine degradation - Tenacibaculum pacificus
KEGG pathway tpac00310
Class: Metabolism > Amino acid metabolism
